# Vesicle trafficking > post-Golgi trafficking > clathrin coated vesicle (CCV) machinery > AP-1 trans-Golgi network cargo adaptor complex > large subunit beta (AP1/2B)

Organism: Hordeum vulgare
Source: MapMan bin assignment (PLAZA 5.0)

Genes assigned to this bin (1):
- Horvu_MOREX_4H01G253600

Identifier: 22.3.1.2.2
Parent bin: Vesicle trafficking > post-Golgi trafficking > clathrin coated vesicle (CCV) machinery > AP-1 trans-Golgi network cargo adaptor complex
